Pyruvate metabolism in Agrobacterium albertimagni AOL15
Subsystem of EMBL GEMs Agrobacterium albertimagni AOL15, a genome-scale metabolic model of Agrobacterium albertimagni AOL15. It holds 9 reactions and 13 genes.
The model file names no subsystems; reactions are grouped by the subsystem or pathway that their identifiers have in BiGG, VMH, KEGG or MetaCyc, so a group may be only a fragment of its pathway.

reaction | equation | compartment | EC | gene rule | PMID
Acetate kinase | Acetate + ATP <-> Acetyl phosphate + ADP | cytosol | 2.7.2.15 | WP_006727038.1 | -
Phosphotransacetylase | Acetyl-CoA + Phosphate <-> Acetyl phosphate + Coenzyme A | cytosol | 2.3.1.8 | WP_006727037.1 | -
Acetyl-CoA synthetase | Acetate + ATP + Coenzyme A -> Acetyl-CoA + AMP + Diphosphate | cytosol | 6.2.1.1 | WP_006724229.1 or WP_006726426.1 or WP_006728755.1 | -
Aldose reductase (acetol) | Acetol + H+ + Nicotinamide adenine dinucleotide phosphate - reduced -> (S)-Propane-1,2-diol + Nicotinamide adenine dinucleotide phosphate | cytosol | - | - | -
D-Lactaldehyde NAD+ oxidoreductase (glutathione-formylating) | Reduced glutathione + D-Lactaldehyde + Nicotinamide adenine dinucleotide <-> H+ + (R)-S-Lactoylglutathione + Nicotinamide adenine dinucleotide - reduced | cytosol | - | WP_006725644.1 or WP_006726211.1 | -
Oxaloacetate decarboxylase | H+ + Oxaloacetate -> CO2 + Pyruvate | cytosol | 4.1.1.3 | WP_006726973.1 | -
Pyruvate flavodoxin oxidoreductase | Coenzyme A + H+ + Pyruvate + Flavodoxin (oxidized) - obsolete -> Acetyl-CoA + CO2 + Flavodoxin (reduced) - obsolete | cytosol | 1.2.7.-, 1.2.7.1 | WP_006726155.1 and WP_006727391.1 | -
Alcohol dehydrogenase  reverse rxn  acetaldehyde   ethanol | Acetaldehyde + H+ + Nicotinamide adenine dinucleotide - reduced -> Ethanol + Nicotinamide adenine dinucleotide | cytosol | 1.1.1.71 | WP_006726547.1 or WP_006728340.1 or WP_006728772.1 | -
Alcohol dehydrogenase (ethanol) | Ethanol + Nicotinamide adenine dinucleotide <-> Acetaldehyde + H+ + Nicotinamide adenine dinucleotide - reduced | cytosol | 1.1.1.71 | WP_006726211.1 or WP_006726547.1 or WP_006728340.1 or WP_006728772.1 | -

Genes: WP_006727038.1, WP_006724229.1, WP_006726426.1, WP_006728755.1, WP_006726547.1, WP_006728340.1, WP_006728772.1, WP_006726211.1, WP_006725644.1, WP_006726973.1, WP_006726155.1, WP_006727391.1, WP_006727037.1